Organism: Hanseniaspora opuntiae. Proteins placed by automatic annotation (unreviewed entries).

Other members. Genes: AWRI3578_g2700 (A0A1E5RCF1)

Pathway: FMN biosynthesis (cofactor biosynthesis) in Hanseniaspora opuntiae.
